Organism: Candida tropicalis MYA-3404. Proteins placed by automatic annotation (unreviewed entries).

Sub-pathway: lanosterol from farnesyl diphosphate
Step 2 of 3: squalene monooxygenase (EC 1.14.14.17). Genes: CTRG_05483 (C5MHC9)
  squalene + reduced [NADPH--hemoprotein reductase] + O2 = (S)-2,3-epoxysqualene + oxidized [NADPH--hemoprotein reductase] + H2O + H(+) [RHEA:25282]

Pathway: lanosterol biosynthesis (terpene metabolism) in Candida tropicalis MYA-3404.
